Pathway: coagulation cascade pathway
Species: Pan paniscus
Database: Rat Genome Database Pathway Ontology annotations
Description: The coagulation cascade is the series of events proceeding via the tissue factor (extrinsic) or the contact activation (intrinsic) pathway and converging in the formation of fibrin clots. Several anticoagulation systems are in place to modulate the pathway. The coagulation cascade and the complement pathway of immune responses are connected in a cross talk.
Identifier: PW:0000474
Parent terms: part of hemostasis pathway
Evidence codes: ISO sequence orthology

Genes annotated directly (21):
- PROZ (protein Z, vitamin K dependent plasma glycoprotein): ISO PMID:23690629
- F9 (coagulation factor IX): ISO PMID:10048754; ISO PMID:12356487
- F13B (coagulation factor XIII B chain): ISO PMID:16102057
- FGA (fibrinogen alpha chain): ISO PMID:16102057
- SERPINA10 (serpin family A member 10): ISO PMID:23690629
- FGB (fibrinogen beta chain): ISO PMID:16102057
- SERPINC1 (serpin family C member 1): ISO PMID:12787532
- F11 (coagulation factor XI): ISO PMID:10048754; ISO PMID:12787532
- F8 (coagulation factor VIII): ISO PMID:10048754; ISO PMID:12787532
- APOH (apolipoprotein H): ISO PMID:15507263
- F10 (coagulation factor X): ISO PMID:10048754; ISO PMID:12356487
- F13A1 (coagulation factor XIII A chain): ISO PMID:16102057
- F2 (coagulation factor II, thrombin): ISO PMID:10048754; ISO PMID:12787532
- TFPI (tissue factor pathway inhibitor): ISO PMID:12787532
- F7 (coagulation factor VII): ISO PMID:10048754; ISO PMID:12356487
- F12 (coagulation factor XII): ISO PMID:10048754; ISO PMID:12787532
- PROC (protein C, inactivator of coagulation factors Va and VIIIa): ISO PMID:12787532
- FGG (fibrinogen gamma chain): ISO PMID:16102057
- F3 (coagulation factor III, tissue factor): ISO PMID:12787532
- F5 (coagulation factor V): ISO PMID:10048754; ISO PMID:12787532
- SERPING1 (serpin family G member 1): ISO PMID:12787532
